DTDP-L-rhamnose biosynthesis in Afipia felis

Class: Carbohydrate biosynthesis. Proteins placed by automatic annotation (unreviewed entries).

Member: dTDP-4-dehydrorhamnose 3,5-epimerase (EC 5.1.3.13). Genes: rmlC (BN961_03307, A0A090MR85)
  dTDP-4-dehydro-6-deoxy-alpha-D-glucose = dTDP-4-dehydro-beta-L-rhamnose [RHEA:16969]
Member: dTDP-4-dehydrorhamnose reductase (EC 1.1.1.133). Genes: rfbD (BN961_03305, A0A090N8C0)
  dTDP-beta-L-rhamnose + NADP(+) = dTDP-4-dehydro-beta-L-rhamnose + NADPH + H(+) [RHEA:21796]
